KDO(2)-lipid A biosynthesis in Proteus myxofaciens ATCC 19692

Class: Glycolipid biosynthesis. Proteins placed by automatic annotation (unreviewed entries).

Sub-pathway: KDO(2)-lipid A from CMP-3-deoxy-D-manno-octulosonate and lipid IV(A)
Step 3 of 4: Kdo2-lipid IVA acyltransferase (EC 2.3.1.241). Genes: lpxL (M983_2886, A0A198FDZ4), lpxL (M983_0527, A0A198GH56)
  an alpha-Kdo-(2->4)-alpha-Kdo-(2->6)-lipid IVA + a fatty acyl-[ACP] = an alpha-Kdo-(2->4)-alpha-Kdo-(2->6)-(acyl)-lipid IVA + holo-[ACP] [RHEA:69396]
Step 4 of 4: acyl-Kdo2-lipid IVA acyltransferase (EC 2.3.1.243). Genes: lpxM (M983_0167, A0A198GNA7)
  an alpha-Kdo-(2->4)-alpha-Kdo-(2->6)-(acyl)-lipid IVA + a fatty acyl-[ACP] = an alpha-Kdo-(2->4)-alpha-Kdo-(2->6)-lipid A + holo-[ACP] [RHEA:69400]

Not placed at a step:
Other members. Genes: acpP (M983_2941, A0A198FCA3)
